Organism: Leifsonia soli. Proteins placed by automatic annotation (unreviewed entries).

Sub-pathway: UDP-N-acetyl-alpha-D-glucosamine from N-acetyl-alpha-D-glucosamine 1-phosphate
Step 1 of 1: UDP-N-acetylglucosamine diphosphorylase (EC 2.7.7.23); glucosamine-1-phosphate N-acetyltransferase (EC 2.3.1.157). Genes: glmU (BJ963_001594, A0A852SZF4)
  N-acetyl-alpha-D-glucosamine 1-phosphate + UTP + H(+) = UDP-N-acetyl-alpha-D-glucosamine + diphosphate [RHEA:13509]
  alpha-D-glucosamine 1-phosphate + acetyl-CoA = N-acetyl-alpha-D-glucosamine 1-phosphate + CoA + H(+) [RHEA:13725]

Pathway: UDP-N-acetyl-alpha-D-glucosamine biosynthesis (nucleotide-sugar biosynthesis) in Leifsonia soli.
